Pathway: Cyanoamino acid metabolism - Weissella tructae WS08
KEGG pathway wce00460
Organism: Weissella tructae WS08 (Prokaryotes > Bacteria > Bacilli > Weissella)
Projected from a reference pathway through KEGG orthologs, so not all of it need apply to this organism.
Only part of this genome's gene assignments is listed here.
Class: Metabolism > Metabolism of other amino acids

## Reactions
- L-Asparagine => L-Aspartate. L-Asparagine + H2O <=> L-Aspartate + Ammonia (R00485, EC 3.5.1.1). Catalysed by L-asparaginase: WS08_1207.
- Glycine <=> L-Serine. 5,10-Methylenetetrahydrofolate + Glycine + H2O <=> Tetrahydrofolate + L-Serine (R00945, EC 2.1.2.1). Catalysed by glycine hydroxymethyltransferase: WS08_1141.
